Pathway: Amino sugar and nucleotide sugar metabolism - Mirounga leonina (Southern elephant seal)
KEGG pathway mlx00520
Organism: Mirounga leonina (Southern elephant seal) (Eukaryotes > Animals > Mammals > Carnivora)
Projected from a reference pathway through KEGG orthologs, so not all of it need apply to this organism.
Class: Metabolism > Glycan biosynthesis and metabolism

[UDP-GlcNAc biosynthesis, eukaryotes, Fru-6P => UDP-GlcNAc (module M00892, complete in this genome)]
1) D-Fructose 6-phosphate => D-Glucosamine 6-phosphate. L-Glutamine + D-Fructose 6-phosphate <=> L-Glutamate + D-Glucosamine 6-phosphate (R00768, EC 2.6.1.16). Catalysed by glutamine---fructose-6-phosphate transaminase (isomerizing): GFPT1 (118008021), GFPT2 (118026505).
2) D-Glucosamine 6-phosphate => N-Acetyl-D-glucosamine 6-phosphate. Acetyl-CoA + D-Glucosamine 6-phosphate <=> CoA + N-Acetyl-D-glucosamine 6-phosphate (R02058, EC 2.3.1.4). Catalysed by glucosamine-phosphate N-acetyltransferase: GNPNAT1 (118002401).
3) N-Acetyl-D-glucosamine 6-phosphate <=> N-Acetyl-alpha-D-glucosamine 1-phosphate (R08193, EC 5.4.2.3). Catalysed by phosphoacetylglucosamine mutase: PGM3 (118001124).
4) N-Acetyl-alpha-D-glucosamine 1-phosphate => UDP-N-acetyl-alpha-D-glucosamine. UTP + N-Acetyl-alpha-D-glucosamine 1-phosphate <=> Diphosphate + UDP-N-acetyl-alpha-D-glucosamine (R00416, EC 2.7.7.23). Catalysed by UDP-N-acetylglucosamine/UDP-N-acetylgalactosamine diphosphorylase: 118014035, UAP1L1 (118017493).

[UDP-Glc biosynthesis, Glc => UDP-Glc (module M00549, complete in this genome)]
1) alpha-D-Glucose => alpha-D-Glucose 6-phosphate. ATP + alpha-D-Glucose <=> ADP + alpha-D-Glucose 6-phosphate (R01786, EC 2.7.1.1, 2.7.1.2). Catalysed by hexokinase: HK2 (118007936), HK3 (118017078), 118018146, 118018157, 118018915, 118018931; glucokinase: GCK (118024577).
2) alpha-D-Glucose 6-phosphate <=> D-Glucose 1-phosphate. D-Glucose 1-phosphate <=> alpha-D-Glucose 6-phosphate (R00959, EC 5.4.2.2). Catalysed by phosphoglucomutase: PGM1 (118019321); phosphoglucomutase / phosphopentomutase: PGM2 (118010625).
3) D-Glucose 1-phosphate <=> UDP-glucose. UTP + D-Glucose 1-phosphate <=> Diphosphate + UDP-glucose (R00289, EC 2.7.7.9). Catalysed by UTP--glucose-1-phosphate uridylyltransferase: UGP2 (118008063).

[GDP-Man biosynthesis, Man => GDP-Man (module M01015, complete in this genome)]
1) D-Mannose => D-Mannose 6-phosphate. ATP + D-Mannose <=> ADP + D-Mannose 6-phosphate (R01326, EC 2.7.1.1). Catalysed by hexokinase: HK2, HK3, 118018146, 118018157, 118018915, 118018931.
2) D-Mannose 6-phosphate <=> D-Mannose 1-phosphate (R01818, EC 5.4.2.8). Catalysed by phosphomannomutase: PMM1 (117998627), PMM2 (118021815).
3) D-Mannose 1-phosphate <=> GDP-mannose. GTP + D-Mannose 1-phosphate <=> Diphosphate + GDP-mannose (R00885, EC 2.7.7.13). Catalysed by mannose-1-phosphate guanylyltransferase: GMPPB (118005204), GMPPA (118012016).

[UDP-Gal biosynthesis, Gal => UDP-Gal (module M00554, complete in this genome)]
1) alpha-D-Galactose => alpha-D-Galactose 1-phosphate. ATP + alpha-D-Galactose <=> ADP + alpha-D-Galactose 1-phosphate (R01092, EC 2.7.1.6). Catalysed by galactokinase: GALK1 (118024263).
2) alpha-D-Galactose 1-phosphate <=> UDP-alpha-D-galactose. UDP-glucose + alpha-D-Galactose 1-phosphate <=> D-Glucose 1-phosphate + UDP-alpha-D-galactose (R00955, EC 2.7.7.12). Catalysed by UDPglucose--hexose-1-phosphate uridylyltransferase: GALT (118017999).

[GDP-L-Fuc biosynthesis, L-Fuc => GDP-L-Fuc (module M01001, complete in this genome)]
1) L-Fucose => L-Fucose 1-phosphate. ATP + L-Fucose <=> ADP + L-Fucose 1-phosphate (R03161, EC 2.7.1.52). Catalysed by fucokinase: FCSK (118023586).
2) L-Fucose 1-phosphate <=> GDP-L-fucose. GTP + L-Fucose 1-phosphate <=> Diphosphate + GDP-L-fucose (R01951, EC 2.7.7.30). Catalysed by fucose-1-phosphate guanylyltransferase: FPGT (118019270).

[UDP-Xyl/L-Ara biosynthesis, UDP-Glc => UDP-Xyl => UDP-L-Ala (module M00997, partly present)]
1) UDP-glucose => UDP-glucuronate. UDP-glucose + H2O + 2 NAD+ <=> UDP-glucuronate + 2 NADH + 2 H+ (R00286, EC 1.1.1.22). Catalysed by UDPglucose 6-dehydrogenase: UGDH (118010601).
2) UDP-glucuronate => UDP-D-xylose. UDP-glucuronate <=> UDP-D-xylose + CO2 (R01384, EC 4.1.1.35). Catalysed by UDP-glucuronate decarboxylase: UXS1 (118008289).
3) UDP-D-xylose <=> UDP-L-arabinose. Reaction R01473. No gene is listed for this step.

[Further reactions]
- N-Acetyl-alpha-D-galactosamine 1-phosphate <=> UDP-N-acetyl-D-galactosamine. UTP + N-Acetyl-alpha-D-galactosamine 1-phosphate <=> Diphosphate + UDP-N-acetyl-D-galactosamine (R10183, EC 2.7.7.83). Catalysed by UDP-N-acetylglucosamine/UDP-N-acetylgalactosamine diphosphorylase: 118014035, UAP1L1.
- N-Acetyl-D-glucosamine => N-Acetyl-D-glucosamine 6-phosphate. ATP + N-Acetyl-D-glucosamine <=> ADP + N-Acetyl-D-glucosamine 6-phosphate (R01201, EC 2.7.1.59). Catalysed by N-acetylglucosamine kinase: NAGK (118007991).
- D-Fructose 6-phosphate <=> D-Mannose 6-phosphate. D-Mannose 6-phosphate <=> D-Fructose 6-phosphate (R00772, EC 5.3.1.8). Catalysed by mannose-6-phosphate isomerase: MPI (118002952).
- UDP-glucose <=> UDP-alpha-D-galactose (R00291, EC 5.1.3.2). Catalysed by UDP-glucose 4-epimerase: GALE (118019885).
- D-Glucosamine 6-phosphate => D-Fructose 6-phosphate. D-Glucosamine 6-phosphate + H2O <=> D-Fructose 6-phosphate + Ammonia (R00765, EC 3.5.99.6). Catalysed by glucosamine-6-phosphate deaminase: GNPDA2 (118010563), GNPDA1 (118016753).
- Chitin => N-Acetyl-D-glucosamine. Chitin + H2O <=> N-Acetyl-D-glucosamine + Chitin (R01206, EC 3.2.1.14). Catalysed by chitinase: CHIT1 (118014178), CHIA (118020149).
- N-Acetyl-D-glucosamine <=> N-Acetyl-D-mannosamine (R01207, EC 5.1.3.8). Catalysed by N-acylglucosamine 2-epimerase: RENBP (118014760).
- N-Acetyl-D-mannosamine => N-Acetyl-D-mannosamine 6-phosphate. ATP + N-Acetyl-D-mannosamine <=> ADP + N-Acetyl-D-mannosamine 6-phosphate (R02705, EC 2.7.1.60). Catalysed by bifunctional UDP-N-acetylglucosamine 2-epimerase / N-acetylmannosamine kinase: GNE (118017947).
- N-Acetyl-D-glucosamine 6-phosphate => D-Glucosamine 6-phosphate. N-Acetyl-D-glucosamine 6-phosphate + H2O <=> D-Glucosamine 6-phosphate + Acetate (R02059, EC 3.5.1.25). Catalysed by N-acetylglucosamine-6-phosphate deacetylase: AMDHD2 (118021735).
- D-Glucosamine => D-Glucosamine 6-phosphate. ATP + D-Glucosamine <=> ADP + D-Glucosamine 6-phosphate (R01961, EC 2.7.1.1). Catalysed by hexokinase: HK2, HK3, 118018146, 118018157, 118018915, 118018931.
- Chitin => Chitobiose. Chitin + H2O <=> Chitobiose + Chitin (R02334, EC 3.2.1.14). Catalysed by chitinase: CHIT1, CHIA.
- Chitobiose => N-Acetyl-D-glucosamine. Chitobiose + H2O <=> 2 N-Acetyl-D-glucosamine (R00022, EC 3.2.1.52). Catalysed by hexosaminidase: HEXA (118003676), HEXB (118017134).
- alpha-D-Glucose 6-phosphate <=> beta-D-Fructose 6-phosphate (R02740, EC 5.3.1.9). Catalysed by glucose-6-phosphate isomerase: GPI (118022716).
- alpha-D-Glucose 6-phosphate <=> D-Fructose 6-phosphate (R13199, EC 5.3.1.9). Catalysed by glucose-6-phosphate isomerase: GPI.
- D-Fructose => D-Fructose 6-phosphate. ATP + D-Fructose <=> ADP + D-Fructose 6-phosphate (R00760, EC 2.7.1.1). Catalysed by hexokinase: HK2, HK3, 118018146, 118018157, 118018915, 118018931.
- N-Acetyl-D-galactosamine => N-Acetyl-alpha-D-galactosamine 1-phosphate. N-Acetyl-D-galactosamine + ATP <=> N-Acetyl-alpha-D-galactosamine 1-phosphate + ADP (R08967, EC 2.7.1.157). Catalysed by N-acetylgalactosamine kinase: GALK2 (118003620).

[Modules complete in this genome]
- UDP-Glc biosynthesis, Glc => UDP-Glc (M00549)
- UDP-Gal biosynthesis, Gal => UDP-Gal (M00554)
- UDP-GlcNAc biosynthesis, eukaryotes, Fru-6P => UDP-GlcNAc (M00892)
- UDP-GlcNAc biosynthesis, GlcNAc => UDP-GlcNAc (M01003)
- GDP-Man biosynthesis, Man => GDP-Man (M01015)
- GDP-L-Fuc biosynthesis, L-Fuc => GDP-L-Fuc (M01001)
- GDP-Man biosynthesis, Fru-6P => GDP-Man (M01000)
